1-deoxy-D-xylulose 5-phosphate biosynthesis in Mycobacterium talmoniae

Class: Metabolic intermediate biosynthesis. Proteins placed by automatic annotation (unreviewed entries).

Sub-pathway: 1-deoxy-D-xylulose 5-phosphate from D-glyceraldehyde 3-phosphate and pyruvate
Step 1 of 1: 1-deoxy-D-xylulose-5-phosphate synthase (EC 2.2.1.7). Genes: dxs (BKN37_18045, A0A1S1NB76)
  D-glyceraldehyde 3-phosphate + pyruvate + H(+) = 1-deoxy-D-xylulose 5-phosphate + CO2 [RHEA:12605]
